Organism: Helicobacter winghamensis. Proteins placed by automatic annotation (unreviewed entries).

Member: lipid IVA 3-deoxy-D-manno-octulosonic acid transferase (EC 2.4.99.12). Genes: BCM31_02925 (A0A2N3PI61)
  lipid IVA (E. coli) + CMP-3-deoxy-beta-D-manno-octulosonate = alpha-Kdo-(2->6)-lipid IVA (E. coli) + CMP + H(+) [RHEA:28066]

Pathway: LPS core biosynthesis (bacterial outer membrane biogenesis) in Helicobacter winghamensis.
